Other glycan degradation - Streptomyces albus
KEGG pathway sals00511
Organism: Streptomyces albus (Prokaryotes > Bacteria > Actinomycetota > Streptomyces)
Genes are placed on KEGG's reference pathway by orthology. The organism may not use every step.
Class: Metabolism > Glycan biosynthesis and metabolism

## Genes
SLNWT_0427: neuraminidase [K01186; EC 3.2.1.18]
SLNWT_5351: neuramidase [K01186; EC 3.2.1.18]
SLNWT_5623: neuramidase [K01186; EC 3.2.1.18]
SLNWT_0736: beta-galactosidase [K01190; EC 3.2.1.23]
SLNWT_5048: BgaM [K01190; EC 3.2.1.23]
SLNWT_0246: beta-hexosaminidase [K12373; EC 3.2.1.52]
SLNWT_0853: hypothetical protein [K12373; EC 3.2.1.52]
SLNWT_1033: glycoside hydrolase, family 20, catalytic core [K12373; EC 3.2.1.52]
SLNWT_2344: beta-N-acetylhexosaminidase [K12373; EC 3.2.1.52]
SLNWT_4784: glycosylhydrolase [K12373; EC 3.2.1.52]
SLNWT_1504: alpha-mannosidase [K01191; EC 3.2.1.24]
SLNWT_0640: glycosyl hydrolase [K01206; EC 3.2.1.51]
SLNWT_5746: coagulation factor 5/8 type domain-containing protein [K01206; EC 3.2.1.51]
SLNWT_0504: ricin [K15923; EC 3.2.1.51]
SLNWT_1706: glucosylceramidase [K01201; EC 3.2.1.45]
SLNWT_6832: putative glycosyl hydrolase [K01201; EC 3.2.1.45]
